Phenylalanine metabolism in Anaerosalibacter bizertensis Med78 601 WT 4W RMD 3
Subsystem of AGORA2 Anaerosalibacter bizertensis Med78 601 WT 4W RMD 3, a genome-scale metabolic model of Anaerosalibacter bizertensis Med78 601 WT 4W RMD 3, version 2.01. It holds 9 reactions and 9 genes.

1. 3-deoxy-D-arabino-heptulosonate 7-phosphate synthetase, EC 4.1.2.15
   D-Erythrose 4-phosphate + H2O + Phosphoenolpyruvate -> 2-Dehydro-3-deoxy-D-arabino-heptonate 7-phosphate + phosphate  (cytosol)
   Genes: unknown genes and Anaerosalibacter_bizertensis_Med78_601_WT_4W_RMD_3.RAST.CDS.516

2. 3-dehydroquinate synthase, EC 4.2.3.4
   2-Dehydro-3-deoxy-D-arabino-heptonate 7-phosphate -> 3-Dehydroquinate + phosphate  (cytosol)
   Genes: Anaerosalibacter_bizertensis_Med78_601_WT_4W_RMD_3.RAST.CDS.2084

3. 3-dehydroquinate dehydratase, irreversible, EC 4.2.1.10
   3-Dehydroquinate -> 3-Dehydroshikimate + H2O  (cytosol)
   Genes: Anaerosalibacter_bizertensis_Med78_601_WT_4W_RMD_3.RAST.CDS.1639

4. shikimate dehydrogenase, EC 1.1.1.25
   3-Dehydroshikimate + H+ + NADPH <-> NADP+ + Shikimate  (cytosol)
   Genes: Anaerosalibacter_bizertensis_Med78_601_WT_4W_RMD_3.RAST.CDS.1625

5. shikimate kinase, EC 2.7.1.71
   ATP + Shikimate -> ADP + H+ + Shikimate 5-phosphate  (cytosol)
   Genes: Anaerosalibacter_bizertensis_Med78_601_WT_4W_RMD_3.RAST.CDS.1638

6. 3-phosphoshikimate 1-carboxyvinyltransferase, EC 2.5.1.19
   Phosphoenolpyruvate + Shikimate 5-phosphate <-> 5-O-(1-Carboxyvinyl)-3-phosphoshikimate + phosphate  (cytosol)
   Genes: Anaerosalibacter_bizertensis_Med78_601_WT_4W_RMD_3.RAST.CDS.2085

7. chorismate synthase, EC 4.2.3.5
   5-O-(1-Carboxyvinyl)-3-phosphoshikimate -> chorismate + phosphate  (cytosol)
   Genes: Anaerosalibacter_bizertensis_Med78_601_WT_4W_RMD_3.RAST.CDS.2083

8. chorismate mutase, EC 5.4.99.5
   chorismate -> Prephenate  (cytosol)
   Genes: Anaerosalibacter_bizertensis_Med78_601_WT_4W_RMD_3.RAST.CDS.1694

9. Phenylalanine Transaminase, EC 2.6.1.1, 2.6.1.42, 2.6.1.5, 2.6.1.57, 2.6.1.58, 2.6.1.9
   2-Oxoglutarate + L-phenylalanine <-> L-glutamate + keto-phenylpyruvate  (cytosol)
   Genes: Anaerosalibacter_bizertensis_Med78_601_WT_4W_RMD_3.RAST.CDS.2246